Transport, Outer Membrane in Caballeronia telluris
Subsystem of EMBL GEMs Caballeronia telluris, a genome-scale metabolic model of Caballeronia telluris. It holds 16 reactions and 4 genes.
The model file names no subsystems; reactions are grouped by the subsystem or pathway that their identifiers have in BiGG, VMH, KEGG or MetaCyc, so a group may be only a fragment of its pathway.

1. 3,4DHBZt2 (3_4DHBZt2)
   3,4-Dihydroxybenzoate [extracellular space] ⇌ 3,4-Dihydroxybenzoate [periplasm]
   Genes: WP_087628443.1

2. 3OXOADPt LPAREN ex RPAREN (3OXOADPt_ex)
   3-Oxoadipate [extracellular space] ⇌ 3-Oxoadipate [periplasm]

3. 4-hydroxybenzaldehyde transport via diffusion (extracellular to periplasm) (4HBALDtex)
   4-Hydroxybenzaldehyde [extracellular space] ⇌ 4-Hydroxybenzaldehyde [periplasm]
   Genes: WP_087631274.1 or WP_087631829.1

4. 4-Hydroxybenzoate transport (extracellular) (4HBZtex)
   4-Hydroxybenzoate [extracellular space] ⇌ 4-Hydroxybenzoate [periplasm]
   Genes: WP_087631274.1 or WP_087631829.1

5. Arsenate transporter (extracellular to periplasm) (ASO4tex)
   Arsenate [extracellular space] ⇌ Arsenate [periplasm]
   Genes: WP_087631274.1 or WP_087631829.1

6. Butanol transport via diffusion (extracellular to periplasm) (BTOHtex)
   Butanol [extracellular space] ⇌ Butanol [periplasm]
   Genes: WP_087631274.1 or WP_087631829.1

7. Benzaldehyde transport via diffusion (Extra-organism to periplasm) (BZALtex)
   Benzaldehyde [periplasm] ⇌ Benzaldehyde [extracellular space]
   Genes: WP_087631274.1 or WP_087631829.1

8. Benzoate transport via diffusion (extracellular to periplasm) (BZtex)
   Benzoate [extracellular space] ⇌ Benzoate [periplasm]
   Genes: WP_087631274.1 or WP_087631829.1

9. Cromate transport via diffusion (extracellular to periplasm) (CRO4tex)
   Chromate [extracellular space] ⇌ Chromate [periplasm]
   Genes: WP_087631274.1 or WP_087631829.1

10. Guanine transport via diffusion (extracellular to periplasm) (GUAtex)
   Guanine [extracellular space] ⇌ Guanine [periplasm]
   Genes: WP_087631274.1 or WP_087631829.1

11. 4-hydroxyphenylacetate transport via diffusion (extracellular to periplasm) (HPAtex)
   4-Hydroxyphenylacetate [extracellular space] ⇌ 4-Hydroxyphenylacetate [periplasm]
   Genes: WP_087631975.1

12. Isobutyrate transport via diffusion (extracellular to periplasm) (IBTtex)
   Isobutyrate [extracellular space] ⇌ Isobutyrate [periplasm]
   Genes: WP_087631274.1 or WP_087631829.1

13. KDO(2)-lipid IV A transport via vector (periplasm to extracellular) (K2L4Atex)
   KDO(2)-lipid IV(A) [periplasm] → KDO(2)-lipid IV(A) [extracellular space]

14. Oxalate:Formate antiporter (extracellular to periplasm) (OXFOtex)
   Oxalate [extracellular space] ⇌ Oxalate [periplasm]
   Genes: WP_087631274.1 or WP_087631829.1

15. Toluene  outer membrane porin transport (TOLtex)
   Toluene [extracellular space] ⇌ Toluene [periplasm]
   Genes: WP_087631274.1 or WP_087631829.1

16. Vanillin transport via diffusion  extracellular to periplasm (VANLNtex)
   Vanillin [extracellular space] ⇌ Vanillin [periplasm]